L-leucine biosynthesis in Pyronema omphalodes CBS 100304

Class: Amino-acid biosynthesis. Proteins placed by automatic annotation (unreviewed entries).

Sub-pathway: L-leucine from 3-methyl-2-oxobutanoate
Step 2 of 4: 3-isopropylmalate dehydratase (EC 4.2.1.33). Genes: PCON_12112 (U4LKB4)
  (2R,3S)-3-isopropylmalate = (2S)-2-isopropylmalate [RHEA:32287]
Step 3 of 4: 3-isopropylmalate dehydrogenase (EC 1.1.1.85). Genes: PCON_02507 (U4LR30)
  (2R,3S)-3-isopropylmalate + NAD(+) = 4-methyl-2-oxopentanoate + CO2 + NADH [RHEA:32271]
